One subsystem of EMBL GEMs Halomonas chromatireducens AGD 8 3, a genome-scale metabolic model of Halomonas chromatireducens AGD 8 3: 31 reactions and 9 genes.
The model file names no subsystems; reactions are grouped by the subsystem or pathway that their identifiers have in BiGG, VMH, KEGG or MetaCyc, so a group may be only a fragment of its pathway.

reaction | equation | compartment | EC | gene rule | PMID
3,4DHBZt2 | 3,4-Dihydroxybenzoate [extracellular space] ⇌ 3,4-Dihydroxybenzoate [periplasm] | several | - | WP_066444235.1 | -
3-methylbutanoic acid transport via diffusion (extracellular to periplasm) | 3-Methylbutanoic acid [extracellular space] ⇌ 3-Methylbutanoic acid [periplasm] | several | - | WP_083517384.1 | -
4-Hydroxybenzoate transport (extracellular) | 4-Hydroxybenzoate [extracellular space] ⇌ 4-Hydroxybenzoate [periplasm] | several | - | WP_083517384.1 | -
Arsenate transporter (extracellular to periplasm) | Arsenate [extracellular space] ⇌ Arsenate [periplasm] | several | - | WP_083517384.1 | -
CHOLS LPAREN ex RPAREN | Choline sulfate [extracellular space] ⇌ Choline sulfate [periplasm] | several | - | WP_066448761.1 | -
Chloramphenicol transport via TolC system | Chloramphenicol [periplasm] + H+ [periplasm] → H+ [cytosol] + Chloramphenicol [extracellular space] | several | - | WP_066445107.1 and WP_066450590.1 and WP_083517598.1 | -
Cromate transport via diffusion (extracellular to periplasm) | Chromate [extracellular space] ⇌ Chromate [periplasm] | several | - | WP_083517384.1 | -
Fatty acid (dodecanoate) transport via facilitated irreversible diffusion (extracellular to periplasm) | Dodecanoate (n-C12:0) [extracellular space] → Dodecanoate (n-C12:0) [periplasm] | several | - | WP_066451096.1 | -
Doxorubicin transport via TolC system | Doxorubicin [periplasm] + H+ [periplasm] → H+ [cytosol] + Doxorubicin [extracellular space] | several | - | WP_066445107.1 and WP_066450590.1 and WP_083517598.1 | -
Fe-enterobactin transport via ton system (extracellular) | Fe-enterobactin [extracellular space] + H+ [periplasm] → H+ [cytosol] + Fe-enterobactin [periplasm] | several | - | - | -
Fusidic acid transport via TolC system | Fusidic acid [periplasm] + H+ [periplasm] → H+ [cytosol] + Fusidic acid [extracellular space] | several | - | WP_066445107.1 and WP_066450590.1 and WP_083517598.1 | -
Guanine transport via diffusion (extracellular to periplasm) | Guanine [extracellular space] ⇌ Guanine [periplasm] | several | - | WP_083517384.1 | -
Hexadecanoate transport via facilitated irreversible diffusion (extracellular to periplasm) | Hexadecanoate (n-C16:0) [extracellular space] → Hexadecanoate (n-C16:0) [periplasm] | several | - | WP_066451096.1 | -
Hexadecenoate transport via facilitated irreversible diffusion (extracellular to periplasm) | Hexadecenoate (n-C16:1) [extracellular space] → Hexadecenoate (n-C16:1) [periplasm] | several | - | WP_066451096.1 | -
4-hydroxyphenylacetate transport via diffusion (extracellular to periplasm) | 4-Hydroxyphenylacetate [extracellular space] ⇌ 4-Hydroxyphenylacetate [periplasm] | several | - | WP_066452204.1 or WP_083517395.1 | -
KDO(2)-lipid IV A transport via vector (periplasm to extracellular) | KDO(2)-lipid IV(A) [periplasm] → KDO(2)-lipid IV(A) [extracellular space] | several | - | - | -
Minocycline transport via TolC system | H+ [periplasm] + Minocycline [periplasm] → H+ [cytosol] + Minocycline [extracellular space] | several | - | WP_066445107.1 and WP_066450590.1 and WP_083517598.1 | -
Octadecanoate transport via facilitated irreversible diffusion (extracellular to periplasm) | Octadecanoate (n-C18:0) [extracellular space] → Octadecanoate (n-C18:0) [periplasm] | several | - | WP_066451096.1 | -
Octadecenoate (n-C18:1) transport via facilitated irreversible diffusion (extracellular to periplasm) | Octadecenoate (n-C18:1) [extracellular space] → Octadecenoate (n-C18:1) [periplasm] | several | - | WP_066451096.1 | -
Oxalate:Formate antiporter (extracellular to periplasm) | Oxalate [extracellular space] ⇌ Oxalate [periplasm] | several | - | WP_083517384.1 | -
Protoheme transport irreversible out via diffusion (periplasm to extracellular) | Protoheme [periplasm] → Protoheme [extracellular space] | several | - | - | -
Propanol transport via diffusion (extracellular to periplasm) | 1-Propanol [extracellular space] ⇌ 1-Propanol [periplasm] | several | - | WP_083517384.1 | -
Salmochelin S4 Fe III transport via ton system extracellular | H+ [periplasm] + Salmochelin-S4-Fe-III [extracellular space] → H+ [cytosol] + Salmochelin-S4-Fe-III [periplasm] | several | - | - | -
Toluene  outer membrane porin transport | Toluene [extracellular space] ⇌ Toluene [periplasm] | several | - | WP_083517384.1 | -
Tetradecanoate transport via facilitated irreversible diffusion (extracellular to periplasm) | Tetradecanoate (n-C14:0) [extracellular space] → Tetradecanoate (n-C14:0) [periplasm] | several | - | WP_066451096.1 | -
Tetradecenoate transport via facilitated irreversible diffusion (extracellular to periplasm) | Tetradecenoate (n-C14:1) [extracellular space] → Tetradecenoate (n-C14:1) [periplasm] | several | - | WP_066451096.1 | -
Tetracycline transport via TolC system | H+ [periplasm] + Tetracycline [periplasm] → H+ [cytosol] + Tetracycline [extracellular space] | several | - | WP_066445107.1 and WP_066450590.1 and WP_083517598.1 | -
Novobiocin transport via diffusion (extracellular to periplasm) | Novobiocin [extracellular space] ⇌ Novobiocin [periplasm] | several | - | none (spontaneous) | -
Novobiocin transport via TolC system | H+ [periplasm] + Novobiocin [periplasm] → H+ [cytosol] + Novobiocin [extracellular space] | several | - | WP_066445107.1 and WP_066450590.1 and WP_083517598.1 | -
Rifampin transport via diffusion (extracellular to periplasm) | Rifampin [extracellular space] ⇌ Rifampin [periplasm] | several | - | none (spontaneous) | -
Rifampin transport via TolC system | H+ [periplasm] + Rifampin [periplasm] → H+ [cytosol] + Rifampin [extracellular space] | several | - | WP_066445107.1 and WP_066450590.1 and WP_083517598.1 | -

Subsystem: Transport, Outer Membrane